# Starch and sucrose metabolism - Arcobacter porcinus
KEGG pathway apoc00500
Organism: Arcobacter porcinus (Prokaryotes > Bacteria > Campylobacterota > Arcobacter)
Derived from the reference map by orthology, which does not show that the pathway is active here.
Class: Metabolism > Carbohydrate metabolism

## Reactions
- D-Glucose 1-phosphate => UDP-glucose. UTP + D-Glucose 1-phosphate <=> Diphosphate + UDP-glucose (R00289, EC 2.7.7.9). Catalysed by UTP--glucose-1-phosphate uridylyltransferase: galU (APORC_0855).
- D-Glucose 1-phosphate <=> D-Glucose 6-phosphate (R08639, EC 5.4.2.2). Catalysed by phosphomannomutase / phosphoglucomutase: APORC_0856.
- D-Glucose 1-phosphate => CDP-glucose. CTP + D-Glucose 1-phosphate <=> Diphosphate + CDP-glucose (R00956, EC 2.7.7.33). Catalysed by glucose-1-phosphate cytidylyltransferase: APORC_0915.
- D-Glucose 6-phosphate <=> D-Fructose 6-phosphate (R00771, EC 5.3.1.9). Catalysed by glucose-6-phosphate isomerase: pgi (APORC_0854).
